L-phenylalanine biosynthesis in Lactococcus hircilactis

Class: Amino-acid biosynthesis. Proteins placed by automatic annotation (unreviewed entries).

Sub-pathway: phenylpyruvate from prephenate
Step 1 of 1: prephenate dehydratase (EC 4.2.1.51). Genes: pheA (GHI93_05425, A0A7X1Z7R7)
  prephenate + H(+) = 3-phenylpyruvate + CO2 + H2O [RHEA:21648]
